Sulfur metabolism - Rathayibacter rathayi
KEGG pathway rry00920
Organism: Rathayibacter rathayi (Prokaryotes > Bacteria > Actinomycetota > Rathayibacter)
Genes are placed on KEGG's reference pathway by orthology. The organism may not use every step.
Class: Metabolism > Energy metabolism

Cysteine biosynthesis, serine => cysteine (module M00021, complete in this genome):
(1) L-Serine => O-Acetyl-L-serine. L-Serine + Acetyl-CoA <=> O-Acetyl-L-serine + CoA (R00586, EC 2.3.1.30). Catalysed by serine O-acetyltransferase: cysE (C1O28_10875).
(2) O-Acetyl-L-serine + Hydrogen sulfide => L-Cysteine. O-Acetyl-L-serine + Hydrogen sulfide <=> L-Cysteine + Acetate (R00897, EC 2.5.1.47). Catalysed by cysteine synthase: cysK (C1O28_10880).

Further reactions:
O-Succinyl-L-homoserine + Hydrogen sulfide => Succinate + L-Homocysteine. O-Succinyl-L-homoserine + Hydrogen sulfide <=> L-Homocysteine + Succinate (R01288, EC 2.5.1.48). Catalysed by cystathionine gamma-synthase: C1O28_10215.
Hydrogen sulfide => Polysulfide. n Hydrogen sulfide + n Quinone <=> Polysulfide + n Hydroquinone (R10152, EC 1.8.5.4). Catalysed by sulfide:quinone oxidoreductase: C1O28_14325.
Thiosulfate => Sulfite. Thiosulfate + Cyanide ion <=> Sulfite + Thiocyanate (R01931, EC 2.8.1.1). Catalysed by thiosulfate/3-mercaptopyruvate sulfurtransferase: C1O28_05995, C1O28_09535, C1O28_04610.
Alkanesulfonate => Sulfite. Alkanesulfonate + Reduced FMN + Oxygen <=> Aldehyde + FMN + Sulfite + H2O (R07210, EC 1.14.14.5). Catalysed by FMN reductase: C1O28_01085.
Methanesulfonic acid => Sulfite. Methanesulfonic acid + Reduced FMN + Oxygen <=> FMN + Sulfite + H2O + Formaldehyde (R10206, EC 1.14.14.34, 1.14.14.5). Catalysed by FMN reductase: C1O28_01085.

Other genes on the map:
C1O28_12915: aliphatic sulfonate ABC transporter substrate-binding protein [K15553]
C1O28_12920: ABC transporter permease [K15554]
C1O28_12910: ABC transporter ATP-binding protein [K15555; EC 7.6.2.14]

Modules complete in this genome:
Cysteine biosynthesis, serine => cysteine (M00021)
